Organism: Sinorhizobium glycinis. Proteins placed by automatic annotation (unreviewed entries).

Sub-pathway: N(2)-acetyl-L-ornithine from L-glutamate
Step 1 of 4: amino-acid N-acetyltransferase (EC 2.3.1.1); glutamate N-acetyltransferase (EC 2.3.1.35). Genes: argJ (AU381_08960, A0A178Y7K0)
  L-glutamate + acetyl-CoA = N-acetyl-L-glutamate + CoA + H(+) [RHEA:24292]
  N(2)-acetyl-L-ornithine + L-glutamate = N-acetyl-L-glutamate + L-ornithine [RHEA:15349]
Step 2 of 4: acetylglutamate kinase (EC 2.7.2.8). Genes: argB (AU381_04940, A0A178Y278)
  N-acetyl-L-glutamate + ATP = N-acetyl-L-glutamyl 5-phosphate + ADP [RHEA:14629]
Step 3 of 4: N-acetyl-gamma-glutamyl-phosphate reductase (EC 1.2.1.38). Genes: argC (AU381_00835, A0A178XYX0)
  N-acetyl-L-glutamate 5-semialdehyde + phosphate + NADP(+) = N-acetyl-L-glutamyl 5-phosphate + NADPH + H(+) [RHEA:21588]
Step 4 of 4: acetylornithine transaminase (EC 2.6.1.11). Genes: argD (AU381_04650, A0A178Y3N7)
  N(2)-acetyl-L-ornithine + 2-oxoglutarate = N-acetyl-L-glutamate 5-semialdehyde + L-glutamate [RHEA:18049]

Sub-pathway: carbamoyl phosphate from bicarbonate
Step 1 of 1: carbamoyl-phosphate synthase (glutamine-hydrolyzing) (EC 6.3.5.5). Genes: carA (AU381_21740, A0A178XTW0)
  hydrogencarbonate + L-glutamine + 2 ATP + H2O = carbamoyl phosphate + L-glutamate + 2 ADP + phosphate + 2 H(+) [RHEA:18633]
  L-glutamine + H2O = L-glutamate + NH4(+) [RHEA:15889]
Step 1 of 1: carbamoyl-phosphate synthase (glutamine-hydrolyzing) (EC 6.3.5.5); carbamoyl-phosphate synthase (ammonia) (EC 6.3.4.16). Genes: carB (AU381_15145, A0A178Y500)
  hydrogencarbonate + L-glutamine + 2 ATP + H2O = carbamoyl phosphate + L-glutamate + 2 ADP + phosphate + 2 H(+) [RHEA:18633]
  hydrogencarbonate + NH4(+) + 2 ATP = carbamoyl phosphate + 2 ADP + phosphate + 2 H(+) [RHEA:18029]

Sub-pathway: L-arginine from L-ornithine and carbamoyl phosphate
Step 2 of 3: argininosuccinate synthase (EC 6.3.4.5). Genes: argG (AU381_07515, A0A178XUV8)
  L-citrulline + L-aspartate + ATP = 2-(N(omega)-L-arginino)succinate + AMP + diphosphate + H(+) [RHEA:10932]
Step 3 of 3: argininosuccinate lyase (EC 4.3.2.1). Genes: argH (AU381_08855, A0A178Y7N0)
  2-(N(omega)-L-arginino)succinate = fumarate + L-arginine [RHEA:24020]

Pathway: L-arginine biosynthesis (amino-acid biosynthesis) in Sinorhizobium glycinis.
